NAD Metabolism in Chryseobacterium wanjuense DSM 17724
Subsystem of EMBL GEMs Chryseobacterium wanjuense DSM 17724, a genome-scale metabolic model of Chryseobacterium wanjuense DSM 17724. It holds 6 reactions and 6 genes.
The model file names no subsystems; reactions are grouped by the subsystem or pathway that their identifiers have in BiGG, VMH, KEGG or MetaCyc, so a group may be only a fragment of its pathway.

1. Nicotinate-mononucleotide adenylyltransferase, EC 6.3.5.1
   ATP + Deamino-NAD+ + L-Glutamine + H2O => AMP + L-Glutamate + H+ + NAD+ + Diphosphate  (cytosol)
   Genes: WP_089790410.1

2. Nicotinamide ribonucleotide phosphohydrolase, EC 3.1.3.5
   H2O + NMN => Phosphate + N Ribosylnicotinamide C11H15N2O5  (cytosol)
   Genes: WP_089790045.1 or WP_089793975.1 or WP_089796077.1

3. Purine nucleoside phosphorylase, EC 2.4.2.1
   Phosphate + N Ribosylnicotinamide C11H15N2O5 <=> H+ + Nicotinamide + Alpha-D-Ribose 1-phosphate  (cytosol)
   Genes: WP_089789882.1 or WP_089796008.1

4. Nucleotide phosphatase, EC 2.4.2.1
   H+ + Nicotinate + Alpha-D-Ribose 1-phosphate => Phosphate + Nicotinate D-ribonucleoside  (cytosol)
   Genes: WP_089789882.1

5. Nicotinate D-ribonucleotide synthase (ATP), EC 2.7.1.173
   ATP + Nicotinate D-ribonucleoside => ADP + H+ + Nicotinate D-ribonucleotide  (cytosol)
   Genes: WP_089790045.1 or WP_089796077.1

6. 5'-nucleotidase, EC 3.1.3.5
   H2O + Nicotinate D-ribonucleotide => Phosphate + Nicotinate D-ribonucleoside  (cytosol)
   Genes: WP_089793975.1

Genes: WP_089790410.1, WP_089790045.1, WP_089796077.1, WP_089793975.1, WP_089789882.1, WP_089796008.1